Organism: Trifolium pratense
Source: MapMan bin assignment (PLAZA 5.0)

Genes assigned to this bin (1):
- TPR.G7921

MapMan bin: Cell wall organisation > cutin and suberin > cuticular lipid formation > omega-hydroxy fatty acyl dehydrogenase
Identifier: 21.9.1.4
Parent bin: Cell wall organisation > cutin and suberin > cuticular lipid formation
